A KEGG organism pathway
Organism: Gimesia benthica (Prokaryotes > Bacteria > Planctomycetota > Gimesia)
The steps and any description are KEGG's general ones. This genome's genes are matched to them by orthology.

## Reaction sequence 1 (genes listed for only part of it)
1) 5-Phospho-alpha-D-ribose 1-diphosphate <=> 1-(5-Phospho-D-ribosyl)-ATP. 1-(5-Phospho-D-ribosyl)-ATP + Diphosphate <=> ATP + 5-Phospho-alpha-D-ribose 1-diphosphate (R01071, EC 2.4.2.17). Catalysed by ATP phosphoribosyltransferase: F1728_21735.
2) 1-(5-Phospho-D-ribosyl)-ATP => Phosphoribosyl-AMP. Reaction R04035. No gene is listed for this step.
3) Phosphoribosyl-AMP => 5-(5-Phospho-D-ribosylaminoformimino)-1-(5-phosphoribosyl)-imidazole-4-carboxamide. Phosphoribosyl-AMP + H2O <=> 5-(5-Phospho-D-ribosylaminoformimino)-1-(5-phosphoribosyl)-imidazole-4-carboxamide (R04037, EC 3.5.4.19). Catalysed by phosphoribosyl-AMP cyclohydrolase: hisI (F1728_14220).
4) 5-(5-Phospho-D-ribosylaminoformimino)-1-(5-phosphoribosyl)-imidazole-4-carboxamide <=> N-(5'-Phospho-D-1'-ribulosylformimino)-5-amino-1-(5''-phospho-D-ribosyl)-4-imidazolecarboxamide (R04640, EC 5.3.1.16). Catalysed by phosphoribosylformimino-5-aminoimidazole carboxamide ribotide isomerase: hisA (F1728_09440), F1728_10465.
5) N-(5'-Phospho-D-1'-ribulosylformimino)-5-amino-1-(5''-phospho-D-ribosyl)-4-imidazolecarboxamide => D-erythro-1-(Imidazol-4-yl)glycerol 3-phosphate. N-(5'-Phospho-D-1'-ribulosylformimino)-5-amino-1-(5''-phospho-D-ribosyl)-4-imidazolecarboxamide + L-Glutamine <=> D-erythro-1-(Imidazol-4-yl)glycerol 3-phosphate + 1-(5'-Phosphoribosyl)-5-amino-4-imidazolecarboxamide + L-Glutamate (R04558, EC 4.3.2.10). Catalysed by imidazole glycerol-phosphate synthase subunit HisF: hisF (F1728_12905); imidazole glycerol-phosphate synthase subunit HisH: hisH (F1728_09445).
6) D-erythro-1-(Imidazol-4-yl)glycerol 3-phosphate => 3-(Imidazol-4-yl)-2-oxopropyl phosphate. D-erythro-1-(Imidazol-4-yl)glycerol 3-phosphate <=> 3-(Imidazol-4-yl)-2-oxopropyl phosphate + H2O (R03457, EC 4.2.1.19). Catalysed by imidazoleglycerol-phosphate dehydratase: hisB (F1728_10975).
7) 3-(Imidazol-4-yl)-2-oxopropyl phosphate <=> L-Histidinol phosphate. L-Histidinol phosphate + 2-Oxoglutarate <=> 3-(Imidazol-4-yl)-2-oxopropyl phosphate + L-Glutamate (R03243, EC 2.6.1.9). Catalysed by histidinol-phosphate aminotransferase: hisC (F1728_10980).
8) L-Histidinol phosphate => L-Histidinol. L-Histidinol phosphate + H2O <=> L-Histidinol + Orthophosphate (R03013, EC 3.1.3.15). Catalysed by histidinol-phosphatase: hisN (F1728_02150).
9) L-Histidinol => L-Histidinal. L-Histidinol + NAD+ <=> L-Histidinal + NADH + H+ (R03012, EC 1.1.1.23). Catalysed by histidinol dehydrogenase: hisD (F1728_03145).
10) L-Histidinal => L-Histidine. L-Histidinal + H2O + NAD+ <=> L-Histidine + NADH + H+ (R01163, EC 1.1.1.23). Catalysed by histidinol dehydrogenase: hisD.

## Further reactions
  Imidazole-4-acetaldehyde => Imidazole-4-acetate. Imidazole-4-acetaldehyde + NAD+ + H2O <=> Imidazole-4-acetate + NADH + H+ (R04065, EC 1.2.1.3). Catalysed by aldehyde dehydrogenase (NAD+): F1728_26480, F1728_30185.

This pathway is Histidine metabolism - Gimesia benthica.
KEGG pathway gim00340
Class: Metabolism > Amino acid metabolism
